L-phenylalanine biosynthesis in Actinocrispum wychmicini

Class: Amino-acid biosynthesis. Proteins placed by automatic annotation (unreviewed entries).

Sub-pathway: phenylpyruvate from prephenate
Step 1 of 1: prephenate dehydratase (EC 4.2.1.51). Genes: pheA (EV192_101286, A0A4V2S8M2)
  prephenate + H(+) = 3-phenylpyruvate + CO2 + H2O [RHEA:21648]
